# Tyrosine metabolism - Arthrobacter caoxuetaonis
KEGG pathway acao00350
Organism: Arthrobacter caoxuetaonis (Prokaryotes > Bacteria > Actinomycetota > Arthrobacter)
The steps and any description are KEGG's general ones. This genome's genes are matched to them by orthology.
Class: Metabolism > Amino acid metabolism

Reactions
- L-Tyrosine <=> 3-(4-Hydroxyphenyl)pyruvate. L-Tyrosine + 2-Oxoglutarate <=> 3-(4-Hydroxyphenyl)pyruvate + L-Glutamate (R00734, EC 2.6.1.1, 2.6.1.9). Catalysed by aspartate aminotransferase: NF551_05920, NF551_12940; histidinol-phosphate aminotransferase: NF551_06125, NF551_15915.
- 2-Hydroxy-5-carboxymethylmuconate semialdehyde <=> 5-Carboxymethyl-2-hydroxymuconate. 2-Hydroxy-5-carboxymethylmuconate semialdehyde + NAD+ + H2O <=> 5-Carboxymethyl-2-hydroxymuconate + NADH + H+ (R04418, EC 1.2.1.60). Catalysed by 5-carboxymethyl-2-hydroxymuconic-semialdehyde dehydrogenase: hpaE (NF551_15430).
- Maleylpyruvate <=> 3-Fumarylpyruvate (R03868, EC 5.2.1.4). Catalysed by maleylpyruvate isomerase: NF551_06310.
- 4-Hydroxyphenylacetaldehyde => 4-Hydroxyphenylethanol. 4-Hydroxyphenylethanol + NAD+ <=> 4-Hydroxyphenylacetaldehyde + NADH + H+ (R04304, EC 1.1.1.90). Catalysed by aryl-alcohol dehydrogenase: NF551_00905.
- 2-Hydroxyhepta-2,4-dienedioate => 2,4-Dihydroxyhept-2-enedioate. 2-Hydroxyhepta-2,4-dienedioate + H2O <=> 2,4-Dihydroxyhept-2-enedioate (R06897, EC 4.2.1.-). Catalysed by 2-oxo-hept-3-ene-1,7-dioate hydratase: hpaH (NF551_03975).
- 2,4-Dihydroxyhept-2-enedioate => Succinate semialdehyde. Succinate semialdehyde + Pyruvate <=> 2,4-Dihydroxyhept-2-enedioate (R01647, EC 4.1.2.52). Catalysed by 4-hydroxy-2-oxoheptanedioate aldolase: NF551_03980.
- Succinate semialdehyde => Succinate. Succinate semialdehyde + NAD+ + H2O <=> Succinate + NADH + H+ (R00713, EC 1.2.1.16). Catalysed by succinate-semialdehyde dehydrogenase / glutarate-semialdehyde dehydrogenase: NF551_04825, NF551_05060.
- Succinate semialdehyde => Succinate. Succinate semialdehyde + NADP+ + H2O <=> Succinate + NADPH + H+ (R00714, EC 1.2.1.16, 1.2.1.79). Catalysed by succinate-semialdehyde dehydrogenase / glutarate-semialdehyde dehydrogenase: NF551_04825, NF551_05060.
- 2-Oxohept-3-enedioate => 2,4-Dihydroxyhept-2-enedioate. 2-Oxohept-3-enedioate + H2O <=> 2,4-Dihydroxyhept-2-enedioate (R04132, EC 4.2.1.-). Catalysed by 2-oxo-hept-3-ene-1,7-dioate hydratase: hpaH.
- 3,4-Dihydroxyphenylethyleneglycol <=> 3,4-Dihydroxymandelaldehyde. 3,4-Dihydroxyphenylethyleneglycol + NAD+ <=> 3,4-Dihydroxymandelaldehyde + NADH + H+ (R04880, EC 1.1.1.1). Catalysed by S-(hydroxymethyl)glutathione dehydrogenase / alcohol dehydrogenase: NF551_03745; alcohol dehydrogenase, propanol-preferring: NF551_02110, adhP (NF551_13310), NF551_14515.
